Pathway: Glycerophospholipid metabolism - Brooklawnia propionicigenes
KEGG pathway broo00564
Organism: Brooklawnia propionicigenes (Prokaryotes > Bacteria > Actinomycetota > Brooklawnia)
Derived from the reference map by orthology, which does not show that the pathway is active here.
Class: Metabolism > Lipid metabolism

[Reactions]
* Phosphatidate => CDP-diacylglycerol. CTP + Phosphatidate <=> Diphosphate + CDP-diacylglycerol (R01799, EC 2.7.7.41). Catalysed by phosphatidate cytidylyltransferase: brsh051_04420.
* 1,2-Diacyl-sn-glycerol => Phosphatidate. ATP + 1,2-Diacyl-sn-glycerol <=> ADP + Phosphatidate (R02240, EC 2.7.1.107). Catalysed by diacylglycerol kinase (ATP): brsh051_25880.
* sn-Glycero-3-phosphocholine => sn-Glycerol 3-phosphate + Choline. sn-Glycero-3-phosphocholine + H2O <=> Choline + sn-Glycerol 3-phosphate (R01030, EC 3.1.4.46). Catalysed by glycerophosphoryl diester phosphodiesterase: brsh051_00480, brsh051_08250.
* sn-Glycerol 3-phosphate <=> Glycerone phosphate. sn-Glycerol 3-phosphate + NAD+ <=> Glycerone phosphate + NADH + H+ (R00842, EC 1.1.1.94). Catalysed by glycerol-3-phosphate dehydrogenase (NAD(P)+): brsh051_15440.
* 1-Acyl-sn-glycerol 3-phosphate => Phosphatidate. Phosphatidate + CoA <=> 1-Acyl-sn-glycerol 3-phosphate + Acyl-CoA (R02241, EC 2.3.1.51). Catalysed by 1-acyl-sn-glycerol-3-phosphate acyltransferase: brsh051_05510, brsh051_05520, brsh051_14170.
* Glycerone phosphate => sn-Glycerol 1-phosphate. sn-Glycerol 1-phosphate + NAD+ <=> Glycerone phosphate + NADH + H+ (R05679, EC 1.1.1.261). Catalysed by glycerol-1-phosphate dehydrogenase [NAD(P)+]: brsh051_06830.
* Glycerone phosphate => sn-Glycerol 1-phosphate. sn-Glycerol 1-phosphate + NADP+ <=> Glycerone phosphate + NADPH + H+ (R05680, EC 1.1.1.261). Catalysed by glycerol-1-phosphate dehydrogenase [NAD(P)+]: brsh051_06830.
* sn-Glycerol 3-phosphate <=> Glycerone phosphate. sn-Glycerol 3-phosphate + NADP+ <=> Glycerone phosphate + NADPH + H+ (R00844, EC 1.1.1.94). Catalysed by glycerol-3-phosphate dehydrogenase (NAD(P)+): brsh051_15440.
* sn-Glycerol 3-phosphate <=> Glycerone phosphate. sn-Glycerol 3-phosphate + FAD <=> Glycerone phosphate + FADH2 (R00848, EC 1.1.5.3). Catalysed by glycerol-3-phosphate dehydrogenase: glpA (brsh051_01690); glycerol-3-phosphate dehydrogenase subunit B: glpB (brsh051_01700); glycerol-3-phosphate dehydrogenase subunit C: brsh051_01710.
* Ethanolamine <=> Acetaldehyde. Ethanolamine <=> Acetaldehyde + Ammonia (R00749, EC 4.3.1.7). Catalysed by ethanolamine ammonia-lyase large subunit: brsh051_09110; ethanolamine ammonia-lyase small subunit: eutC (brsh051_09100); ethanolamine utilization protein EutA: eutA (brsh051_09120).
* sn-Glycero-3-phosphoethanolamine => Ethanolamine + sn-Glycerol 3-phosphate. sn-Glycero-3-phosphoethanolamine + H2O <=> Ethanolamine + sn-Glycerol 3-phosphate (R01470, EC 3.1.4.46). Catalysed by glycerophosphoryl diester phosphodiesterase: brsh051_00480, brsh051_08250.
* CDP-diacylglycerol => Phosphatidylglycerophosphate. CDP-diacylglycerol + sn-Glycerol 3-phosphate <=> CMP + Phosphatidylglycerophosphate (R01801, EC 2.7.8.5). Catalysed by CDP-diacylglycerol---glycerol-3-phosphate 3-phosphatidyltransferase: pgsA (brsh051_26180).
* CDP-diacylglycerol + Phosphatidylglycerol => Cardiolipin. Phosphatidylglycerol + CDP-diacylglycerol <=> Cardiolipin + CMP (R02030, EC 2.7.8.41). Catalysed by cardiolipin synthase (CMP-forming): brsh051_01220.
* Phosphatidylglycerol => Cardiolipin. 2 Phosphatidylglycerol <=> Cardiolipin + Glycerol (R07390, EC 2.7.8.-). Catalysed by cardiolipin synthase A/B: cls_1 (brsh051_05810), cls_2 (brsh051_08430).
